Organism: Montanilutibacter psychrotolerans. Proteins placed by automatic annotation (unreviewed entries).

Sub-pathway: S-adenosyl-L-methionine from L-methionine
Step 1 of 1: methionine adenosyltransferase (EC 2.5.1.6). Genes: metK (EER27_00530, A0A3M8SX73)
  L-methionine + ATP + H2O = S-adenosyl-L-methionine + phosphate + diphosphate [RHEA:21080]

Pathway: S-adenosyl-L-methionine biosynthesis (amino-acid biosynthesis) in Montanilutibacter psychrotolerans.
